Cobalamin transport and metabolism - Haematospirillum jordaniae
KEGG pathway hjo04980
Organism: Haematospirillum jordaniae (Prokaryotes > Bacteria > Alphaproteobacteria > Haematospirillum)
Projected from a reference pathway through KEGG orthologs, so not all of it need apply to this organism.
Class: Organismal Systems > Digestive system

Interactions and regulation (reference wiring, genes placed by orthology):
AY555_03530 [MMAB] activates Cob(II)alamin by binding.
Cobamide coenzyme activates AY555_07355 [MUT]/AY555_07360 [MUT].
Cobamide coenzyme binds AY555_07350 [MMAA].
AY555_07350 [MMAA] binds AY555_07355 [MUT]/AY555_07360 [MUT].

Genes:
AY555_03530: cob(I)yrinic acid a c-diamide adenosyltransferase [K00798; EC 2.5.1.17]
AY555_07350: protein kinase [K07588; EC 3.6.5.-]
AY555_07355: methylmalonyl-CoA mutase [K01847; EC 5.4.99.2]
AY555_07360: hypothetical protein [K01847; EC 5.4.99.2]
AY555_01165: methionine synthase [K00548; EC 2.1.1.13]
